Coenzyme metabolism > chlorophyll metabolism > chlorophyll catabolism > PAO-phyllobilin pathway > pheophytin pheophorbide hydrolase (PPH)
Ceratophyllum demersum, MapMan bin assignment (PLAZA 5.0)

Identifier: 7.13.2.5.2
Parent bin: Coenzyme metabolism > chlorophyll metabolism > chlorophyll catabolism > PAO-phyllobilin pathway

Genes assigned to this bin (2):
- CDE09G0790
- CDE08G0464
